Dafachronic acid biosynthesis in Homarus americanus

Class: Steroid hormone biosynthesis. Proteins placed by automatic annotation (unreviewed entries).

Member: cholesterol 7-desaturase (EC 1.14.19.21). Genes: daf-36-L (Hamer_G014262, A0A8J5MTU2)
  cholesterol + NADH + O2 + H(+) = 7-dehydrocholesterol + NAD(+) + 2 H2O [RHEA:51644]
  cholesterol + NADPH + O2 + H(+) = 7-dehydrocholesterol + NADP(+) + 2 H2O [RHEA:45024]
